UDP-N-acetyl-alpha-D-glucosamine biosynthesis in Pseudonocardia thermophila

Class: Nucleotide-sugar biosynthesis. Proteins placed by automatic annotation (unreviewed entries).

Sub-pathway: UDP-N-acetyl-alpha-D-glucosamine from N-acetyl-alpha-D-glucosamine 1-phosphate
Step 1 of 1: UDP-N-acetylglucosamine diphosphorylase (EC 2.7.7.23); glucosamine-1-phosphate N-acetyltransferase (EC 2.3.1.157). Genes: glmU (SAMN05443637_10579, A0A1M6RNF2)
  N-acetyl-alpha-D-glucosamine 1-phosphate + UTP + H(+) = UDP-N-acetyl-alpha-D-glucosamine + diphosphate [RHEA:13509]
  alpha-D-glucosamine 1-phosphate + acetyl-CoA = N-acetyl-alpha-D-glucosamine 1-phosphate + CoA + H(+) [RHEA:13725]
